# Arginine and proline metabolism - Ylistrum balloti (Ballot's saucer scallop)
KEGG pathway yba00330
Organism: Ylistrum balloti (Ballot's saucer scallop) (Eukaryotes > Animals > other Protostomes > Mollusks)
Projected from a reference pathway through KEGG orthologs, so not all of it need apply to this organism.
Only part of this genome's gene assignments is listed here.
Class: Metabolism > Amino acid metabolism

## Polyamine biosynthesis, arginine => ornithine => putrescine (module M00134, complete in this genome)
1. L-Arginine => L-Ornithine. L-Arginine + H2O <=> L-Ornithine + Urea (R00551, EC 3.5.3.1). Catalysed by arginase: 132549167.
2. L-Ornithine => Putrescine. L-Ornithine <=> Putrescine + CO2 (R00670, EC 4.1.1.17). Catalysed by ornithine decarboxylase: 132555614, 132557593.

## Proline biosynthesis, glutamate => proline (module M00015, complete in this genome)
1. L-Glutamate => L-Glutamyl 5-phosphate. ATP + L-Glutamate <=> ADP + L-Glutamyl 5-phosphate (R00239, EC 2.7.2.11). Catalysed by delta-1-pyrroline-5-carboxylate synthetase: 132556564.
2. L-Glutamyl 5-phosphate => L-Glutamate 5-semialdehyde. L-Glutamate 5-semialdehyde + Orthophosphate + NADP+ <=> L-Glutamyl 5-phosphate + NADPH + H+ (R03313, EC 1.2.1.41). Catalysed by delta-1-pyrroline-5-carboxylate synthetase: 132556564.
3. L-Glutamate 5-semialdehyde <=> (S)-1-Pyrroline-5-carboxylate. L-Glutamate 5-semialdehyde <=> (S)-1-Pyrroline-5-carboxylate + H2O (R03314). Non-enzymatic.
4. (S)-1-Pyrroline-5-carboxylate <=> L-Proline. Reaction R01251.

## Proline metabolism (module M00972, complete in this genome)
1. L-Ornithine <=> L-Glutamate 5-semialdehyde. L-Ornithine + 2-Oxoglutarate <=> L-Glutamate 5-semialdehyde + L-Glutamate (R00667, EC 2.6.1.13). Catalysed by ornithine--oxo-acid transaminase: 132548633.
2. L-Glutamate 5-semialdehyde <=> (S)-1-Pyrroline-5-carboxylate. L-Glutamate 5-semialdehyde <=> (S)-1-Pyrroline-5-carboxylate + H2O (R03314). Non-enzymatic.
3. (S)-1-Pyrroline-5-carboxylate <=> L-Proline. Reaction R01248 or R01251.
4. L-Proline => (S)-1-Pyrroline-5-carboxylate. L-Proline + Quinone <=> (S)-1-Pyrroline-5-carboxylate + Hydroquinone (R01253, EC 1.5.5.2). Catalysed by proline dehydrogenase: 132555529.

## Further reactions
- S-Adenosyl-L-methionine => S-Adenosylmethioninamine. S-Adenosyl-L-methionine + H+ <=> S-Adenosylmethioninamine + CO2 (R00178, EC 4.1.1.50). Catalysed by S-adenosylmethionine decarboxylase: 132560499.
- N4-Acetylaminobutanal => 4-Acetamidobutanoate. N4-Acetylaminobutanal + NAD+ + H2O <=> 4-Acetamidobutanoate + NADH + H+ (R05050, EC 1.2.1.3). Catalysed by aldehyde dehydrogenase (NAD+): 132545794; aldehyde dehydrogenase family 7 member A1: 132557920.
- L-Arginine => N(omega)-Hydroxyarginine. L-Arginine + Oxygen + NADPH + H+ <=> N(omega)-Hydroxyarginine + NADP+ + H2O (R00558, EC 1.14.13.39). Catalysed by nitric-oxide synthase, brain: 132545014.
- N(omega)-Hydroxyarginine => Nitric oxide. NADPH + 2 N(omega)-Hydroxyarginine + 2 Oxygen + H+ <=> NADP+ + 2 Nitric oxide + 2 L-Citrulline + 2 H2O (R00111, EC 1.14.13.39). Catalysed by nitric-oxide synthase, brain: 132545014.
- 4-Guanidinobutanamide => 4-Guanidinobutanoate. 4-Guanidinobutanamide + H2O <=> 4-Guanidinobutanoate + Ammonia (R03180, EC 3.5.1.4). Catalysed by amidase: 132560706.
- 4-Guanidinobutanoate <=> 4-Aminobutanoate. 4-Guanidinobutanoate + H2O <=> 4-Aminobutanoate + Urea (R01990, EC 3.5.3.7). Catalysed by taurocyamine/4-guanidinobutanoate/3-guanidinopropanoate hydrolase: 132550578.
- 4-Aminobutanoate <=> Homocarnosine. ATP + L-Histidine + 4-Aminobutanoate <=> ADP + Orthophosphate + Homocarnosine (R01991, EC 6.3.2.11). Catalysed by carnosine synthase: 132564320.
- 4-Aminobutanoate => Homocarnosine. Homocarnosine + H2O <=> 4-Aminobutanoate + L-Histidine (R01992, EC 3.4.13.18). Catalysed by cytosolic nonspecific dipeptidase: 132548949.
- Putrescine => 4-Aminobutyraldehyde. Putrescine + Oxygen + H2O <=> 4-Aminobutyraldehyde + Ammonia + Hydrogen peroxide (R01151, EC 1.4.3.22). Catalysed by diamine oxidase: 132544525, 132547475, 132563861.
- 4-Aminobutyraldehyde => 4-Aminobutanoate. 4-Aminobutyraldehyde + NADP+ + H2O <=> 4-Aminobutanoate + NADPH + H+ (R01986, EC 1.2.1.3). Catalysed by aldehyde dehydrogenase (NAD+): 132545794; aldehyde dehydrogenase family 7 member A1: 132557920.
- 4-Aminobutyraldehyde => 4-Aminobutanoate. 4-Aminobutyraldehyde + NAD+ + H2O <=> 4-Aminobutanoate + NADH + H+ (R02549, EC 1.2.1.3). Catalysed by aldehyde dehydrogenase (NAD+): 132545794; aldehyde dehydrogenase family 7 member A1: 132557920.
- S-Adenosylmethioninamine + Spermidine => Spermine. S-Adenosylmethioninamine + Spermidine <=> 5'-Methylthioadenosine + Spermine (R02869, EC 2.5.1.22). Catalysed by spermine synthase: 132554466.
- Spermine => Spermidine. Spermine + Oxygen + H2O <=> Spermidine + 3-Aminopropanal + Hydrogen peroxide (R09076, EC 1.5.3.16, 1.5.3.17). Catalysed by spermine oxidase: 132558190; polyamine oxidase: 132548334.
- Spermidine => Putrescine. Spermidine + Oxygen + H2O <=> Putrescine + 3-Aminopropanal + Hydrogen peroxide (R09077, EC 1.5.3.17). Catalysed by polyamine oxidase: 132548334.
- L-erythro-4-Hydroxyglutamate => (4R)-4-Hydroxy-2-oxoglutarate. L-erythro-4-Hydroxyglutamate + 2-Oxoglutarate <=> (4R)-4-Hydroxy-2-oxoglutarate + L-Glutamate (R05052, EC 2.6.1.1). Catalysed by aspartate aminotransferase, mitochondrial: 132552945.
- (4R)-4-Hydroxy-2-oxoglutarate => Glyoxylate + Pyruvate. (4R)-4-Hydroxy-2-oxoglutarate <=> Pyruvate + Glyoxylate (R00471, EC 4.1.3.16). Catalysed by 4-hydroxy-2-oxoglutarate aldolase: 132544900.
- D-Proline => 1-Pyrroline-2-carboxylate. D-Proline + Oxygen <=> 1-Pyrroline-2-carboxylate + Hydrogen peroxide (R02894, EC 1.4.3.3). Catalysed by D-amino-acid oxidase: 132557656.
- Peptide => L-Proline. Peptide + H2O <=> L-Proline + Peptide (R00135, EC 3.4.11.5). Catalysed by cytosol aminopeptidase: 132561738.

## Modules complete in this genome
- Polyamine biosynthesis, arginine => ornithine => putrescine (M00134)
- Proline biosynthesis, glutamate => proline (M00015)
- Proline metabolism (M00972)
